L-homocysteine biosynthesis in Flavihumibacter solisilvae

Class: Amino-acid biosynthesis. Proteins placed by automatic annotation (unreviewed entries).

Sub-pathway: L-homocysteine from S-adenosyl-L-homocysteine
Step 1 of 1: adenosylhomocysteinase (EC 3.13.2.1). Genes: ahcY (OI18_22200, A0A0C1KXG7)
  S-adenosyl-L-homocysteine + H2O = L-homocysteine + adenosine [RHEA:21708]
